CDP-diacylglycerol biosynthesis in Paracoccus chinensis

Class: Phospholipid metabolism. Proteins placed by automatic annotation (unreviewed entries).

Sub-pathway: CDP-diacylglycerol from sn-glycerol 3-phosphate
Step 3 of 3: phosphatidate cytidylyltransferase (EC 2.7.7.41). Genes: SAMN04487971_11731 (A0A1G9M0D8)
  a 1,2-diacyl-sn-glycero-3-phosphate + CTP + H(+) = a CDP-1,2-diacyl-sn-glycerol + diphosphate [RHEA:16229]
